Phosphatidylethanolamine biosynthesis in Saccharopolyspora gloriosae

Class: Phospholipid metabolism. Proteins placed by automatic annotation (unreviewed entries).

Sub-pathway: phosphatidylethanolamine from CDP-diacylglycerol
Step 2 of 2: phosphatidylserine decarboxylase (EC 4.1.1.65). Genes: psd (BJ969_005280, A0A840NSQ0)
  a 1,2-diacyl-sn-glycero-3-phospho-L-serine + H(+) = a 1,2-diacyl-sn-glycero-3-phosphoethanolamine + CO2 [RHEA:20828]
